Citrate Lyase Activation (SMP0645880)

Organism: Escherichia coli (strain ATCC 55124 / KO11)
Category: Metabolite Pathway / Metabolic
Propagated by homology from SMP0002087

Description
The citrate lyase activation starts with a 3-dephospho-CoA reacting with ATP and a hydrogen ion through a triphosphoribosyl-dephospho-CoA synthase resulting in a adenine and a 2'-(5'-triphospho-alpha-D-ribosyl)-3'-dephospho-CoA. The latter compound in turn reacts with with a citrate lyase acyl-carrier protein through a apo-citrate lyase phosphoribosyl-dephospho-CoA transferase resulting in the release of a pyrophosphate and a hydrogen ion and a holo citrate lyase acyl-carrier protein.This protein complex can either react with a hydrogen ion and a acetate resulting in the release of a water and an acetyl-holo citrate lyase acyl-carrier protein. The holo acyl-carrier protein creacts with an ATP and an acetate through a citrate lyase synthase resulting in the release of an AMP, a pyrophosphate and an acetyl-holo citrate lyase acyl-ccarrier protein. The holo citrate lyase acyl-carrier protein can also interact with an S-acetyl phosphopantethiene resulting in the release of a 4-phosphopantethiene and an acetyl-holo citrate lyase acyl-carrier protein.

Genes in the diagram
pagP

Compounds and other labels in the diagram
2'-(5-Triphosphoribosyl)-3'-dephospho-CoA; 4'-phosphopantetheine; [a holo citrate lyase acyl-carrier protein];  [an apo citrate-lyase acyl-carrier protein]; Acetic acid; Adenine; Adenosine monophosphate; Adenosine triphosphate; an acetyl-[holo citrate lyase acyl-carrier protein]; Dephospho-CoA; Hydrogen Ion; Pyrophosphate; S-acetyl phosphopantetheine; Water